Organism: Methanocella arvoryzae MRE50, genome GCF_000063445.1 (Euryarchaeota); 9 of 11 orthologous groups of one pathway present.

- IlvB, Acetolactate synthase large subunit (COG0028; EC 2.2.1.6): RCI_RS07410 (WP_148266565.1, 580 aa), RCI_RS13555 (WP_012037023.1, 566 aa)
  2 pyruvate + H(+) = (2S)-2-acetolactate + CO2
- IlvH, Acetolactate synthase small subunit (COG0440; EC 2.2.1.6): RCI_RS13560 (WP_012037024.1, 173 aa)
  2 pyruvate + H(+) = (2S)-2-acetolactate + CO2
- IlvC, Ketol-acid reductoisomerase (COG0059; EC 1.1.1.86): RCI_RS13620 (WP_012037035.1, 332 aa)
  (1) (2R)-2,3-dihydroxy-3-methylbutanoate + NADP(+) = (2S)-2-acetolactate + NADPH + H(+). (2) (2R,3R)-2,3-dihydroxy-3-methylpentanoate + NADP(+) = (S)-2-ethyl-2-hydroxy-3-oxobutanoate + NADPH + H(+)
- IlvD, Dihydroxyacid dehydratase (COG0129; EC 4.2.1.9): RCI_RS06160 (WP_012035542.1, 547 aa), RCI_RS12365 (WP_231844843.1, 571 aa)
  (2R)-2,3-dihydroxy-3-methylbutanoate = 3-methyl-2-oxobutanoate + H2O
- LeuA, Isopropylmalate synthase (COG0119; EC 2.3.3.13): RCI_RS02935 (WP_231844925.1, 398 aa), RCI_RS06330 (WP_012035575.1, 468 aa), RCI_RS10640 (WP_081477331.1, 504 aa), RCI_RS13550 (WP_081477356.1, 503 aa)
  3-methyl-2-oxobutanoate + acetyl-CoA + H2O = (2S)-2-isopropylmalate + CoA + H(+)
- LeuC, 3-isopropylmalate dehydratase large subunit (COG0065; EC 4.2.1.33): RCI_RS01370 (WP_012034592.1, 418 aa), RCI_RS02940 (WP_012034896.1, 414 aa), RCI_RS09390 (WP_231844821.1, 441 aa)
  (2R,3S)-3-isopropylmalate = (2S)-2-isopropylmalate
- LeuD, 3-isopropylmalate dehydratase small subunit (COG0066; EC 4.2.1.33): RCI_RS01365 (WP_012034591.1, 173 aa), RCI_RS02945 (WP_012034897.1, 157 aa), RCI_RS09385 (WP_048199208.1, 183 aa)
  (2R,3S)-3-isopropylmalate = (2S)-2-isopropylmalate
- IlvE, Branched-chain amino acid aminotransferase (COG0115; EC 2.6.1.42): RCI_RS11120 (WP_012036537.1, 290 aa)
  L-leucine + 2-oxoglutarate = 4-methyl-2-oxopentanoate + L-glutamate
- AspB, Alanine aminotransferase (COG0436; EC 2.6.1.2): RCI_RS02210 (WP_012034749.1, 374 aa), RCI_RS05700 (WP_012035449.1, 385 aa), RCI_RS06530 (WP_012035617.1, 395 aa), RCI_RS14905 (WP_012037275.1, 370 aa)
  L-alanine + 2-oxoglutarate = pyruvate + L-glutamate
Not found in this genome: IlvA (COG1171), TyrB (COG1448)

Pathway or system: Isoleucine, leucine, valine biosynthesis.
